Methylglyoxal Metabolism in Sphingobacterium thalpophilum DSM 11723
Subsystem of EMBL GEMs Sphingobacterium thalpophilum DSM 11723, a genome-scale metabolic model of Sphingobacterium thalpophilum DSM 11723. It holds 4 reactions and 6 genes.
The model file names no subsystems; reactions are grouped by the subsystem or pathway that their identifiers have in BiGG, VMH, KEGG or MetaCyc, so a group may be only a fragment of its pathway.

1. Methylglyoxal synthase, EC 4.2.3.3
   Dihydroxyacetone phosphate → Methylglyoxal + Phosphate  (cytosol)
   Genes: FGL37_RS19630 [WP_028069504_1] (can also be spontaneous)

2. Aldose reductase (methylglyoxal), EC 1.1.1.-
   H+ + Methylglyoxal + NADPH → Acetol + NADP+  (cytosol)
   Genes: mgrA [WP_028070207_1]

3. Lactoylglutathione lyase, EC 4.4.1.5
   Reduced glutathione + Methylglyoxal → (R)-S-Lactoylglutathione  (cytosol)
   Genes: FGL37_RS23145 [WP_028068314_1] or gloA2 [WP_028068523_1]

4. Hydroxyacylglutathione hydrolase, EC 3.1.2.6
   H2O + (R)-S-Lactoylglutathione → Reduced glutathione + H+ + D-Lactate  (cytosol)
   Genes: FGL37_RS24100 [WP_028068496_1] or FGL37_RS07990 [WP_028070937_1]

Genes: mgrA, FGL37_RS24100, FGL37_RS07990, FGL37_RS23145, gloA2, FGL37_RS19630